L-valine biosynthesis in Nostoc sphaeroides CCNUC1

Class: Amino-acid biosynthesis. Proteins placed by automatic annotation (unreviewed entries).

Sub-pathway: L-valine from pyruvate
Step 1 of 4: acetolactate synthase (EC 2.2.1.6). Genes: GXM_01338 (A0A5P8VTU9), GXM_03690 (A0A5P8W0L5)
  2 pyruvate + H(+) = (2S)-2-acetolactate + CO2 [RHEA:25249]
Step 2 of 4: ketol-acid reductoisomerase (NADP(+)) (EC 1.1.1.86); ketol-acid reductoisomerase [NAD(P)(+)] (EC 1.1.1.383). Genes: ilvC (GXM_04471, A0A5P8W2X2)
  (2R)-2,3-dihydroxy-3-methylbutanoate + NADP(+) = (2S)-2-acetolactate + NADPH + H(+) [RHEA:22068]
  (2R,3R)-2,3-dihydroxy-3-methylpentanoate + NADP(+) = (S)-2-ethyl-2-hydroxy-3-oxobutanoate + NADPH + H(+) [RHEA:13493]
Step 3 of 4: dihydroxy-acid dehydratase (EC 4.2.1.9). Genes: ilvD (GXM_02924, A0A5P8VYI2), ilvD (GXM_09902, A0A5P8WHY5)
  (2R)-2,3-dihydroxy-3-methylbutanoate = 3-methyl-2-oxobutanoate + H2O [RHEA:24809]
  (2R,3R)-2,3-dihydroxy-3-methylpentanoate = (S)-3-methyl-2-oxopentanoate + H2O [RHEA:27694]
Step 3 of 4: dihydroxy-acid dehydratase (EC 4.2.1.9). Genes: ilvD (GXM_07316, A0A5P8WB52)
  (2R,3R)-2,3-dihydroxy-3-methylpentanoate = (S)-3-methyl-2-oxopentanoate + H2O [RHEA:27694]
  (2R)-2,3-dihydroxy-3-methylbutanoate = 3-methyl-2-oxobutanoate + H2O [RHEA:24809]
